Organism: Acinetobacter colistiniresistens. Proteins placed by automatic annotation (unreviewed entries).

Sub-pathway: L-leucine from 3-methyl-2-oxobutanoate
Step 1 of 4: 2-isopropylmalate synthase (EC 2.3.3.13). Genes: leuA (F889_03287, N9PIG7)
  3-methyl-2-oxobutanoate + acetyl-CoA + H2O = (2S)-2-isopropylmalate + CoA + H(+) [RHEA:21524]
Step 2 of 4: 3-isopropylmalate dehydratase (EC 4.2.1.33). Genes: leuC (F889_03976, N9QPZ1), leuD (F889_03977, N9QYW9)
  (2R,3S)-3-isopropylmalate = (2S)-2-isopropylmalate [RHEA:32287]
Step 3 of 4: 3-isopropylmalate dehydrogenase (EC 1.1.1.85). Genes: leuB (F889_03979, N9PEW7)
  (2R,3S)-3-isopropylmalate + NAD(+) = 4-methyl-2-oxopentanoate + CO2 + NADH [RHEA:32271]
Step 4 of 4: branched-chain-amino-acid transaminase (EC 2.6.1.42). Genes: ilvE (F889_00071, N9RDW0)
  L-leucine + 2-oxoglutarate = 4-methyl-2-oxopentanoate + L-glutamate [RHEA:18321]
  L-isoleucine + 2-oxoglutarate = (S)-3-methyl-2-oxopentanoate + L-glutamate [RHEA:24801]
  L-valine + 2-oxoglutarate = 3-methyl-2-oxobutanoate + L-glutamate [RHEA:24813]

Pathway: L-leucine biosynthesis (amino-acid biosynthesis) in Acinetobacter colistiniresistens.
